L-kynurenine degradation in Rufibacter immobilis

Class: Amino-acid degradation. Proteins placed by automatic annotation (unreviewed entries).

Sub-pathway: L-alanine and anthranilate from L-kynurenine
Step 1 of 1: kynureninase (EC 3.7.1.3). Genes: kynU (EFA69_11915, A0A3M9MZK4)
  3-hydroxy-L-kynurenine + H2O = 3-hydroxyanthranilate + L-alanine + H(+) [RHEA:25143]
  L-kynurenine + H2O = anthranilate + L-alanine + H(+) [RHEA:16813]
